EMBL GEMs Acinetobacter gyllenbergii NIPH 230: Lysine biosynthesis
Organism: Acinetobacter gyllenbergii NIPH 230
3 reactions and 2 genes.
The model file names no subsystems; reactions are grouped by the subsystem or pathway that their identifiers have in BiGG, VMH, KEGG or MetaCyc, so a group may be only a fragment of its pathway.

1. L-2,3,4,5-tetrahydrodipicolinate N2-acetyltransferase, EC 2.3.1.89
   Acetyl-CoA + H2O + 2,3,4,5-Tetrahydrodipicolinate → CoA + N-Acetyl-L-2-amino-6-oxopimelate  (cytosol)
   Genes: WP_016543032.1

2. E N-acetyl-L,L-diaminopimelate aminotransferase, EC 2.6.1.-
   L-Glutamate + N-Acetyl-L-2-amino-6-oxopimelate ⇌ 2-Oxoglutarate + N6-Acetyl-LL-2,6-diaminoheptanedioate  (cytosol)
   Genes: WP_016539929.1

3. N-acetyl-L,L-diaminopimelate deacetylase, EC 3.5.1.47
   H2O + N6-Acetyl-LL-2,6-diaminoheptanedioate ⇌ LL-2,6-Diaminoheptanedioate + Acetate  (cytosol)